Fatty acid synthesis in Zunongwangia atlantica 22II14 10F7
Subsystem of EMBL GEMs Zunongwangia atlantica 22II14 10F7, a genome-scale metabolic model of Zunongwangia atlantica 22II14 10F7. It holds 3 reactions and 2 genes.
The model file names no subsystems; reactions are grouped by the subsystem or pathway that their identifiers have in BiGG, VMH, KEGG or MetaCyc, so a group may be only a fragment of its pathway.

reaction | equation | compartment | EC | gene rule | PMID
B-ketoacyl synthetase (octadecanoate) | Acetyl-CoA + 23 H+ + 8 Malonyl-CoA + 16 NADPH -> 8 CO2 + 9 CoA + 7 H2O + 16 NADP+ + Octadecanoate (n-C18:0) | cytosol | 2.3.1.41 | WP_084842221.1 and WP_084842266.1 | -
B-ketoacyl synthetase (n-C18:1) | Acetyl-CoA + 22 H+ + 8 Malonyl-CoA + 15 NADPH -> 8 CO2 + 9 CoA + 7 H2O + 15 NADP+ + Octadecenoate (n-C18:1) | cytosol | - | WP_084842221.1 and WP_084842266.1 | -
B-ketoacyl synthetase (n-C16:1) | Acetyl-CoA + 19 H+ + 7 Malonyl-CoA + 13 NADPH -> 7 CO2 + 8 CoA + 6 H2O + Hexadecenoate (n-C16:1) + 13 NADP+ | cytosol | - | WP_084842221.1 and WP_084842266.1 | -

Genes: WP_084842221.1, WP_084842266.1